Organism: Cellulomonas cellasea. Proteins placed by automatic annotation (unreviewed entries).

Sub-pathway: L-homocysteine from O-succinyl-L-homoserine
Step 1 of 1. Genes: metZ (CCE01nite_17670, A0A4Y3KYB3)
  O-succinyl-L-homoserine + hydrogen sulfide = L-homocysteine + succinate [RHEA:27826]

Sub-pathway: L-homoserine from L-aspartate
Step 1 of 3: aspartate kinase (EC 2.7.2.4). Genes: CCE01nite_05620 (A0A4Y3KRL7)
  L-aspartate + ATP = 4-phospho-L-aspartate + ADP [RHEA:23776]
Step 2 of 3: aspartate-semialdehyde dehydrogenase (EC 1.2.1.11). Genes: asd (CCE01nite_05610, A0A4Y3KRD6)
  L-aspartate 4-semialdehyde + phosphate + NADP(+) = 4-phospho-L-aspartate + NADPH + H(+) [RHEA:24284]
Step 3 of 3: homoserine dehydrogenase (EC 1.1.1.3). Genes: CCE01nite_34630 (A0A4Y3L1A4)
  L-homoserine + NAD(+) = L-aspartate 4-semialdehyde + NADH + H(+) [RHEA:15757]
  L-homoserine + NADP(+) = L-aspartate 4-semialdehyde + NADPH + H(+) [RHEA:15761]

Sub-pathway: L-methionine from L-homocysteine (MetE route)
Step 1 of 1: 5-methyltetrahydropteroyltriglutamate--homocysteine S-methyltransferase (EC 2.1.1.14). Genes: metE (CCE01nite_10650, A0A4Y3KUP7)
  5-methyltetrahydropteroyltri-L-glutamate + L-homocysteine = tetrahydropteroyltri-L-glutamate + L-methionine [RHEA:21196]

Sub-pathway: O-acetyl-L-homoserine from L-homoserine
Step 1 of 1: homoserine O-acetyltransferase (EC 2.3.1.31). Genes: metX (CCE01nite_20480, A0A4Y3KUI8)
  L-homoserine + acetyl-CoA = O-acetyl-L-homoserine + CoA [RHEA:13701]

Pathway: L-methionine biosynthesis via de novo pathway (amino-acid biosynthesis) in Cellulomonas cellasea.
